L-methionine biosynthesis via salvage pathway in Cnuibacter physcomitrellae

Class: Amino-acid biosynthesis. Proteins placed by automatic annotation (unreviewed entries).

Sub-pathway: L-methionine from S-methyl-5-thio-alpha-D-ribose 1-phosphate
Step 2 of 6: methylthioribulose 1-phosphate dehydratase (EC 4.2.1.109). Genes: mtnB (B5808_03805, A0A1X9LYQ7)
  5-(methylsulfanyl)-D-ribulose 1-phosphate = 5-methylsulfanyl-2,3-dioxopentyl phosphate + H2O [RHEA:15549]
Step 3 of 6: acireductone synthase (EC 3.1.3.77). Genes: mtnC (B5808_03800, A0A1X9LGX6)
  5-methylsulfanyl-2,3-dioxopentyl phosphate + H2O = 1,2-dihydroxy-5-(methylsulfanyl)pent-1-en-3-one + phosphate [RHEA:21700]
Step 5 of 6: acireductone dioxygenase (Fe(2+)-requiring) (EC 1.13.11.54); acireductone dioxygenase (Ni(2+)-requiring) (EC 1.13.11.53). Genes: mtnD (B5808_03860, A0A1X9LGX0)
  1,2-dihydroxy-5-(methylsulfanyl)pent-1-en-3-one + O2 = 4-methylsulfanyl-2-oxobutanoate + formate + 2 H(+) [RHEA:24504]
  1,2-dihydroxy-5-(methylsulfanyl)pent-1-en-3-one + O2 = 3-(methylsulfanyl)propanoate + CO + formate + 2 H(+) [RHEA:14161]
